XMP biosynthesis via salvage pathway in Fructobacillus ficulneus

Class: Purine metabolism. Proteins placed by automatic annotation (unreviewed entries).

Sub-pathway: XMP from xanthine
Step 1 of 1: xanthine phosphoribosyltransferase (EC 2.4.2.22). Genes: xpt (FFIC_260040, A0A0K8MH77)
  XMP + diphosphate = xanthine + 5-phospho-alpha-D-ribose 1-diphosphate [RHEA:10800]
